L-kynurenine degradation in Pontibacillus yanchengensis Y32

Class: Amino-acid degradation. Proteins placed by automatic annotation (unreviewed entries).

Sub-pathway: L-alanine and anthranilate from L-kynurenine
Step 1 of 1: kynureninase (EC 3.7.1.3). Genes: kynU (N782_03670, A0A0A2T536)
  L-kynurenine + H2O = anthranilate + L-alanine + H(+) [RHEA:16813]
  3-hydroxy-L-kynurenine + H2O = 3-hydroxyanthranilate + L-alanine + H(+) [RHEA:25143]
